2725493.3 (emmamglass/ProbioticsAndWomensHealth): Galactose metabolism
Organism: Brevundimonas huaxiensis
3 reactions and 7 genes.
The model file names no subsystems; reactions are grouped by the subsystem or pathway that their identifiers have in BiGG, VMH, KEGG or MetaCyc, so a group may be only a fragment of its pathway.
Identifiers like brev:E7T10_05840 are KEGG genes, often of other species, which seem to stand in for this genome's matching genes.

- Sucrose + H2O <=> D-Fructose + ALPHA-D-GLUCOSE in the cytosol. Sucrose Alpha-Glucohydrolase (EC 3.2.1.10, 3.2.1.20, 3.2.1.26), encoded by brev:E7T10_05840 or sna:Snas_3307 or bvc:CEP68_12305 or hba:Hbal_2466.
- beta-Lactose + H2O <=> beta D-Galactose + ALPHA-D-GLUCOSE in the cytosol. Lactose galactohydrolase (EC 3.2.1.108), encoded by lrs:PX52LOC_03356 or para:BTO02_30470.
- UDP-galactose <=> UDP-D-galacto-1,4-furanose in the cytosol. UDP-D-galactopyranose furanomutase (EC 5.4.99.9), encoded by brg:A4249_02980.

Genes: brev:E7T10_05840, sna:Snas_3307, bvc:CEP68_12305, hba:Hbal_2466, brg:A4249_02980, lrs:PX52LOC_03356, para:BTO02_30470